# beta-Alanine metabolism - Chryseobacterium camelliae
KEGG pathway ccab00410
Organism: Chryseobacterium camelliae (Prokaryotes > Bacteria > Bacteroidota > Chryseobacterium)
Derived from the reference map by orthology, which does not show that the pathway is active here.
Class: Metabolism > Metabolism of other amino acids

[Reactions]
beta-Alanine => Pantothenate. ATP + (R)-Pantoate + beta-Alanine <=> AMP + Diphosphate + Pantothenate (R02473, EC 6.3.2.1). Catalysed by pantoate--beta-alanine ligase: panC (PFY12_13100).
L-Aspartate => beta-Alanine. L-Aspartate <=> beta-Alanine + CO2 (R00489, EC 4.1.1.11). Catalysed by aspartate 1-decarboxylase: PFY12_05760.
